16S rRNA modification in Plautia stali symbiont

Genome GCA_000180175.2 (Gammaproteobacteria); 12 of 16 orthologous groups present.

- RsmA, 16S rRNA A1518 and A1519 N6-dimethyltransferase RsmA/KsgA/DIM1 (COG0030; EC 2.1.1.182): E05_44400 (BAN99206.1, 274 aa)
  adenosine(1518)/adenosine(1519) in 16S rRNA + 4 S-adenosyl-L-methionine = N(6)-dimethyladenosine(1518)/N(6)-dimethyladenosine(1519) in 16S rRNA + 4 S-adenosyl-L-homocysteine + 4 H(+)
- RsmB, 16S rRNA C967 or C1407 C5-methylase, RsmB/RsmF family (COG0144; EC 2.1.1.176): E05_15000 (BAN96266.1, 455 aa), E05_40390 (BAN98805.1, 428 aa)
  cytidine(967) in 16S rRNA + S-adenosyl-L-methionine = 5-methylcytidine(967) in 16S rRNA + S-adenosyl-L-homocysteine + H(+)
- RsmC, 16S rRNA G1207 or 23S rRNA G1835 methylase RsmC/RlmG (COG2813; EC 2.1.1.172;EC 2.1.1.174): E05_17560 (BAN96522.1, 169 aa), E05_17570 (BAN96523.1, 224 aa), E05_34940 (BAN98260.1, 343 aa)
  guanosine(1207) in 16S rRNA + S-adenosyl-L-methionine = N(2)-methylguanosine(1207) in 16S rRNA + S-adenosyl-L-homocysteine + H(+); guanosine(1835) in 23S rRNA + S-adenosyl-L-methionine = N(2)-methylguanosine(1835) in 23S rRNA + S-adenosyl-L-homocysteine + H(+)
- RsmD, 16S rRNA G966 N2-methylase RsmD (COG0742; EC 2.1.1.171): E05_43130 (BAN99079.1, 199 aa)
  guanosine(966) in 16S rRNA + S-adenosyl-L-methionine = N(2)-methylguanosine(966) in 16S rRNA + S-adenosyl-L-homocysteine + H(+)
- RsmE, 16S rRNA U1498 N3-methylase RsmE (COG1385; EC 2.1.1.193): E05_39310 (BAN98697.1, 197 aa)
  uridine(1498) in 16S rRNA + S-adenosyl-L-methionine = N(3)-methyluridine(1498) in 16S rRNA + S-adenosyl-L-homocysteine + H(+)
- RsmG, 16S rRNA G527 N7-methylase RsmG (COG0357; EC 2.1.1.170): E05_29030 (BAN97669.1, 205 aa)
  guanosine(527) in 16S rRNA + S-adenosyl-L-methionine = N(7)-methylguanosine(527) in 16S rRNA + S-adenosyl-L-homocysteine
- RmsH, 16S rRNA C1402 N4-methylase RsmH (COG0275; EC 2.1.1.199): E05_01970 (BAN94963.1, 313 aa)
  cytidine(1402) in 16S rRNA + S-adenosyl-L-methionine = N(4)-methylcytidine(1402) in 16S rRNA + S-adenosyl-L-homocysteine + H(+)
- RsmI, 16S rRNA C1402 (ribose-2'-O) methylase RsmI (COG0313; EC 2.1.1.198): E05_17790 (BAN96545.1, 113 aa), E05_17800 (BAN96546.1, 74 aa)
  cytidine(1402) in 16S rRNA + S-adenosyl-L-methionine = 2'-O-methylcytidine(1402) in 16S rRNA + S-adenosyl-L-homocysteine + H(+)
- RimM, 16S rRNA maturation factor RimM (COG0806): E05_25280 (BAN97294.1, 182 aa)
- RsuA, 16S rRNA U516 or 23S rRNA U2605 pseudouridylate synthase RsuA (COG1187; EC 5.4.99.19): E05_16230 (BAN96389.1, 292 aa), E05_23790 (BAN97145.1, 184 aa), E05_23800 (BAN97146.1, 52 aa), E05_36360 (BAN98402.1, 153 aa)
  uridine(516) in 16S rRNA = pseudouridine(516) in 16S rRNA
- YbeY, 16S rRNA maturation RNase YbeY (COG0319): E05_07760 (BAN95542.1, 157 aa)
- RlmE, 16S rRNA U1369 methylase RlmE/FtsJ (COG0293): E05_19220 (BAN96688.1, 223 aa)
Not found in this genome: IMP4 (COG2136), Nop10 (COG2260), Tsr3 (COG2042), GAR1 (COG3277)
